One subsystem of 2740518.4 (emmamglass/ProbioticsAndWomensHealth), a genome-scale metabolic model of Pseudomonas faucium: 3 reactions and 3 genes.
The model file names no subsystems; reactions are grouped by the subsystem or pathway that their identifiers have in BiGG, VMH, KEGG or MetaCyc, so a group may be only a fragment of its pathway.
Gene identifiers with a prefix, such as saci:Sinac_2839, appear to be sequence matches in KEGG and can belong to other species.

- (2R,3R,4S,5S,6R)-2,3,4,5,6-pentahydroxycyclohexanone <=> 2-Inosose in the cytosol. 2,4,6/3,5-pentahydroxycyclohexanone 2-isomerase (EC 5.3.99.-, 5.3.99.11), encoded by saci:Sinac_2839.
- Inositol 1-phosphate + H2O => L-Inositol + Phosphate in the cytosol. 1D-myo-Inositol 1-phosphate phosphohydrolase (EC 3.1.3.25), encoded by psv:PVLB_20745 or rpa:RPA0904.
- Inositol 4-phosphate + H2O => Phosphate + L-Inositol in the cytosol. 1D-myo-Inositol 4-phosphate phosphohydrolase (EC 3.1.3.25), encoded by psv:PVLB_20745 or rpa:RPA0904.

Genes: saci:Sinac_2839, psv:PVLB_20745, rpa:RPA0904

Subsystem: Inositol phosphate metabolism